# Protein translocation > peroxisome > importomer translocation system > cargo-receptor system > component Pex5

Organism: Marchantia polymorpha
Source: MapMan bin assignment (PLAZA 5.0)

Genes assigned to this bin (1):
- Mapoly0064s0022

Identifier: 23.4.1.1.1
Parent bin: Protein translocation > peroxisome > importomer translocation system > cargo-receptor system
